LPS core biosynthesis in Paramixta manurensis

Class: Bacterial outer membrane biogenesis. Proteins placed by automatic annotation (unreviewed entries).

Member: ADP-glyceromanno-heptose 6-epimerase (EC 5.1.3.20). Genes: hldD (PMPD1_4144, A0A6M8UE70)
  ADP-D-glycero-beta-D-manno-heptose = ADP-L-glycero-beta-D-manno-heptose [RHEA:17577]
Member: D-glycero-beta-D-manno-heptose-7-phosphate kinase (EC 2.7.1.167); D-glycero-beta-D-manno-heptose 1-phosphate adenylyltransferase (EC 2.7.7.70). Genes: hldE (PMPD1_3808, A0A6M8UFX1)
  D-glycero-beta-D-manno-heptose 7-phosphate + ATP = D-glycero-beta-D-manno-heptose 1,7-bisphosphate + ADP + H(+) [RHEA:27473]
  D-glycero-beta-D-manno-heptose 1-phosphate + ATP + H(+) = ADP-D-glycero-beta-D-manno-heptose + diphosphate [RHEA:27465]
Member: lipid IVA 3-deoxy-D-manno-octulosonic acid transferase (EC 2.4.99.12); (Kdo)-lipid IVA 3-deoxy-D-manno-octulosonic acid transferase (EC 2.4.99.13). Genes: PMPD1_4156 (A0A6M8UMN1)
  lipid IVA (E. coli) + CMP-3-deoxy-beta-D-manno-octulosonate = alpha-Kdo-(2->6)-lipid IVA (E. coli) + CMP + H(+) [RHEA:28066]
  alpha-Kdo-(2->6)-lipid IVA (E. coli) + CMP-3-deoxy-beta-D-manno-octulosonate = alpha-Kdo-(2->4)-alpha-Kdo-(2->6)-lipid IVA (E. coli) + CMP + H(+) [RHEA:28062]
Other members. Genes: PMPD1_4153 (A0A6M8UKR5)
